# Seita.4G190700 targets

Organism: Setaria italica
Source: PlantRegMap
Method: promoter motif matches that lie in conserved elements or pass the FunTFBS conservation filter

Targets with a functional binding site (FunTFBS) (21):
Seita.3G272400, Seita.2G062700, Seita.7G313400, Seita.7G067000, Seita.2G169800, Seita.9G372400, Seita.6G092900, Seita.2G081400, Seita.3G166400, Seita.6G059800, Seita.2G038600, Seita.8G148300, Seita.2G015900, Seita.9G041400, Seita.2G002300, Seita.3G152600, Seita.5G276700, Seita.7G057000, Seita.5G373300, Seita.3G049000, Seita.3G298100

Targets with a motif in a conserved element (58):
Seita.6G112600, Seita.6G158600, Seita.7G241200, Seita.J018600, Seita.9G122100, Seita.2G034400, Seita.7G004300, Seita.6G164600, Seita.9G032100, Seita.3G109700, Seita.4G128000, Seita.3G181500, Seita.9G418800, Seita.J021700, Seita.1G206200, Seita.4G083100, Seita.9G049500, Seita.2G442400, Seita.6G186800, Seita.5G304300, Seita.9G032000, Seita.J013400, Seita.9G531800, Seita.J016300, Seita.5G082500,
Seita.5G129600, Seita.2G397100, Seita.3G390200, Seita.1G050000, Seita.7G313500, Seita.5G170000, Seita.3G073700, Seita.9G262900, Seita.2G186100, Seita.9G446000, Seita.4G127600, Seita.4G267200, Seita.J013200, Seita.4G199900, Seita.3G100700, Seita.3G385900, Seita.3G029000, Seita.J021600, Seita.2G442500, Seita.4G181300, Seita.9G149200, Seita.9G014500, Seita.6G056700, Seita.6G097100, Seita.1G217200,
Seita.7G059800, Seita.9G424300, Seita.6G209600, Seita.7G095200, Seita.5G425700, Seita.7G137600, Seita.2G129800, Seita.9G079700
